Cell wall organisation > hemicellulose > heteromannan > biosynthesis > mannan biosynthesis accessory protein
Beta vulgaris, MapMan bin assignment (PLAZA 5.0)

Identifier: 21.2.3.1.2
Parent bin: Cell wall organisation > hemicellulose > heteromannan > biosynthesis

Genes assigned to this bin (1):
- EL10Ac7g18184
